Organism: Mus musculus (translated from human by orthology)

Regulation collected from pathway and interaction resources:
1. E2f4 (Transcription factor E2F4) regulates transcription of [this gene product] [HTRIdb; PMID 17531812]

Target: Glipr1l3
Identifier: A0A1W2P7V2